Organism: Candidatus Peregrinibacteria bacterium, genome GCA_016699145.1 (Other_Bacteria); 5 of 16 orthologous groups of one pathway present.

- RpoA, DNA-directed RNA polymerase, alpha subunit/40 kD subunit (COG0202): IPG41_03230 (QQR55541.1, 326 aa)
- RpoB, DNA-directed RNA polymerase, beta subunit/140 kD subunit (COG0085): IPG41_02955 (QQR55487.1, 1189 aa)
- RpoC, DNA-directed RNA polymerase, beta' subunit/160 kD subunit (COG0086): IPG41_02965 (QQR55489.1, 412 aa), IPG41_02970 (QQR55490.1, 884 aa)
- RpoD, DNA-directed RNA polymerase, sigma subunit (sigma70/sigma32) (COG0568): IPG41_00610 (QQR55065.1, 361 aa), IPG41_01075 (QQR55149.1, 358 aa), IPG41_01555 (QQR55228.1, 438 aa), IPG41_06525 (QQR54806.1, 294 aa), IPG41_06685 (QQR54836.1, 363 aa)
- RpoE, DNA-directed RNA polymerase specialized sigma subunit, sigma24 family (COG1595): IPG41_01790 (QQR55271.1, 177 aa), IPG41_01805 (QQR55274.1, 185 aa), IPG41_02175 (QQR55341.1, 176 aa), IPG41_02815 (QQR55460.1, 190 aa), IPG41_04810 (QQR54490.1, 193 aa)
Not found in this genome: RpoE (COG3343), RpoEps (COG5503), RpoF (COG1460), RpoN (COG1508), RpoZ (COG1758), FliA (COG1191), RPB5 (COG2012), RPB7 (COG1095), RPB9 (COG1594), RPB11 (COG1761), RPC10 (COG1996)

Pathway or system: RNA polymerase.
